Thymidylate biosynthesis in Biomaibacter acetigenes SK-G1

Genome GCF_003691585.1 (Clostridia); 4 of 7 orthologous groups present.

- NrdD, Anaerobic ribonucleoside-triphosphate reductase (COG1328; EC 1.1.98.6): D2962_RS11905 (WP_122015091.1, 691 aa)
- Dut, dUTP pyrophosphatase (dUTPase) (COG0756; EC 3.6.1.23): D2962_RS07695 (WP_245984975.1, 149 aa)
- ThyX, Thymidylate synthase, FAD-dependent (COG1351; EC 2.1.1.148): D2962_RS16020 (WP_122015562.1, 390 aa)
- Tmk, Thymidylate kinase (COG0125; EC 2.7.4.9): D2962_RS00115 (WP_122013749.1, 203 aa)
Not found in this genome: Dcd (COG0717), Dut2 (COG4508), ThyA (COG0207)
